7-cyano-7-deazaguanine biosynthesis in Stakelama pacifica

Class: Purine metabolism. Proteins placed by automatic annotation (unreviewed entries).

Member: 7-carboxy-7-deazaguanine synthase (EC 4.3.99.3). Genes: queE (EV664_103195, A0A4R6FTM9)
  6-carboxy-5,6,7,8-tetrahydropterin + H(+) = 7-carboxy-7-carbaguanine + NH4(+) [RHEA:27974]
Member: 7-cyano-7-deazaguanine synthase (EC 6.3.4.20). Genes: queC (EV664_103196, A0A4R6FS29)
  7-carboxy-7-carbaguanine + NH4(+) + 2 ATP = 7-cyano-7-carbaguanine + 2 AMP + 2 diphosphate + 2 H(+) [RHEA:27982]
